Organism: Salvia bowleyana
Source: MapMan bin assignment (PLAZA 5.0)

Genes assigned to this bin (2):
- SalBow2G0306
- SalBow2G2616

MapMan bin: Carbohydrate metabolism > starch metabolism > granule initiation > initiation factor (MFP1)
Identifier: 3.2.1.4
Parent bin: Carbohydrate metabolism > starch metabolism > granule initiation
